S-adenosylmethioninamine biosynthesis in Dyella marensis

Class: Amine and polyamine biosynthesis. Proteins placed by automatic annotation (unreviewed entries).

Sub-pathway: S-adenosylmethioninamine from S-adenosyl-L-methionine
Step 1 of 1: adenosylmethionine decarboxylase (EC 4.1.1.50). Genes: speD (SAMN02799615_02790, A0A1I2GWL3)
  S-adenosyl-L-methionine + H(+) = S-adenosyl 3-(methylsulfanyl)propylamine + CO2 [RHEA:15981]
